L-proline degradation into L-glutamate in Sphingobacterium detergens

Class: Amino-acid degradation. Proteins placed by automatic annotation (unreviewed entries).

Sub-pathway: L-glutamate from L-proline
Step 1 of 2: proline dehydrogenase (EC 1.5.5.2). Genes: DFQ12_2169 (A0A420BKP0)
  L-proline + a quinone = (S)-1-pyrroline-5-carboxylate + a quinol + H(+) [RHEA:23784]
Step 2 of 2: L-glutamate gamma-semialdehyde dehydrogenase (EC 1.2.1.88). Genes: DFQ12_5084 (A0A420AFK3)
  L-glutamate 5-semialdehyde + NAD(+) + H2O = L-glutamate + NADH + 2 H(+) [RHEA:30235]
